CMP-3-deoxy-D-manno-octulosonate biosynthesis in Allobosea thiooxidans

Class: Nucleotide-sugar biosynthesis. Proteins placed by automatic annotation (unreviewed entries).

Sub-pathway: CMP-3-deoxy-D-manno-octulosonate from 3-deoxy-D-manno-octulosonate and CTP
Step 1 of 1: 3-deoxy-manno-octulosonate cytidylyltransferase (EC 2.7.7.38). Genes: kdsB (ARD30_16115, A0A0Q3I534)
  3-deoxy-alpha-D-manno-oct-2-ulosonate + CTP = CMP-3-deoxy-beta-D-manno-octulosonate + diphosphate [RHEA:23448]
